glucose and glucose-1-phosphate degradation

Organism: Oryza glaberrima
Source: OglaberrimaCyc enzyme list, placed on PMN pathways by enzyme name (computationally predicted pathway/genome database)

Reaction steps:
1. H2O + α-D-glucopyranose 1-phosphate => phosphate + D-glucopyranose (EC 3.1.3.10; GLUCOSE-1-PHOSPHAT-RXN; location: periplasm (sensu Gram-negative Bacteria), cytosol)
   no enzyme is linked to this step in the database
2. a ubiquinone [inner membrane (sensu Gram-negative Bacteria)] + D-glucopyranose [out] => a ubiquinol [inner membrane (sensu Gram-negative Bacteria)] + D-glucono-1,5-lactone [out] (EC 1.1.5.2; RXN0-6373; location: inner membrane (sensu Gram-negative Bacteria))
   enzyme: glucose dehydrogenase, encoded by ORGLA12G0175300, ORGLA03G0277000, ORGLA07G0050700
3. D-glucono-1,5-lactone + H2O => H+ + D-gluconate (EC 3.1.1.17; GLUCONOLACT-RXN; spontaneous)
4. D-glucopyranose + ATP => D-glucopyranose 6-phosphate + ADP + H+ (EC 2.7.1.1, 2.7.1.2; GLUCOKIN-RXN)
   enzyme: hexokinase, encoded by ORGLA01G0054400, ORGLA04G0272200, ORGLA08G0070000, ORGLA07G0109200, ORGLA07G0053800, ORGLA01G0372600, ORGLA05G0204400, ORGLA01G0248100, ORGLA05G0122600, ORGLA05G0051300
   follows step 1
5. α-D-glucopyranose 1-phosphate <=> D-glucopyranose 6-phosphate (EC 5.4.2.2; PHOSPHOGLUCMUT-RXN)
   enzyme: phosphoglucomutase, encoded by ORGLA10G0037600, ORGLA03G0293900, ORGLA07G0109700

Genes (16): ORGLA12G0175300, ORGLA03G0277000, ORGLA07G0050700, ORGLA01G0054400, ORGLA04G0272200, ORGLA08G0070000, ORGLA07G0109200, ORGLA07G0053800, ORGLA01G0372600, ORGLA05G0204400, ORGLA01G0248100, ORGLA05G0122600, ORGLA05G0051300, ORGLA10G0037600, ORGLA03G0293900, ORGLA07G0109700

Identifier: GLUCOSE1PMETAB-PWY
Pathway class: Sugar Degradation
Linked pathways: α-D-glucopyranose 1-phosphate -> glycogen degradation I -> D-galactose degradation I (Leloir pathway)
Evidence in the reference record: experimental

Summary (from the reference record of this pathway):
General Background

It is well known that Escherichia coli can use glucose as a sole source of carbon and energy. The D isomer of glucose is widely found in nature and the β-D-glucopyranose anomer is predominant in aqueous solution [Franks87]. Exogenous β-D-glucopyranose enters the cell through outer membrane porins and is then actively transported into the cell via the inner membrane phosphotransferase system (PTS) which transforms it into β-D-glucose 6-phosphate as it crosses the cell membrane. β-D-glucose 6-phosphate is also produced biosynthetically during gluconeogenesis. β-D-glucose 6-phosphate is one of the basic precursor metabolites for biosynthetic pathways. It is also a substrate for the central degradative pathways glycolysis and the pentose phosphate cycle.

Escherichia coli can also grow on exogenously supplied glucose-1-phosphate (minimal medium containing glucose 1-phosphate) as sole carbon source [PMID 1648777]. Endogenous α-D-glucopyranose 1-phosphate is an intermediate in the metabolism of glycogen and D-galactose. It is a building block for the sugar nucleotide UDP-α-D-glucose, which is used in some biosynthetic pathways. Reviewed by Mayer, C. and W. Boos in [ECOSAL] (see below).

About This Pathway

The dashed line connecting D-glucose with β-D-glucopyranose is meant to show that the pathway is possible, but incompletely defined. The anomeric form (α or β) of the D-glucose product of EC 3.1.3.10 is not specified by the EC and it was not found in the literature for the indicated phosphatases. However, if α-D-glucopyranose is produced, it may either spontaneously convert to β-D-glucopyranose, or Escherichia coli aldose-1-epimerase (mutarotase, EC 5.1.3.3) could convert it to β-D-glucopyranose [PMID 7966338] and in [PMID 4711601].

Substrates β-D-glucopyranose and α-D-glucopyranose 1-phosphate may be derived from exogenous sources, or endogenously produced, as indicated by the input pathway links. In general, the ability to utilize sugars and their modes of utilization are strain-dependent in Escherichia coli.

Exogenous β-D-glucopyranose uptake via the PTS curbs the utilization of other exogenous sugars, which is known as the glucose effect. This effect is lost if β-D-glucopyranose becomes limiting. Under these conditions β-D-glucopyranose can also enter the cell without phosphorylation, via outer membrane porins and the Mgl ABC transporter (not shown).

Endogenous β-D-glucopyranose can be produced by pathways for the degradation of glucose-containing disaccharides such as maltose (see pathway glycogen degradation I) α,α-trehalose, α-lactose and melibiose, as shown in the pathway links. In contrast to exogenous β-D-glucopyranose which is phosphorylated by the PTS, endogenous β-D-glucopyranose is phosphorylated by glucokinase before entering central metabolism, as shown in the pathway links (in [PMID 9023215]). More recently, a role for glucokinase and glucose in a complex regulatory mechanism for maltose utilization involving Glk, MalT, Mlc and PtsG has been proposed [PMID 19028900].

It is possible that high levels of β-D-glucopyranose could accumulate inside the cell under certain conditions. It has been shown that the maltose acetyltransferase product of gene maa efficiently acetylates both maltose and β-D-glucopyranose (not shown). Evidence suggests that acetylation could be a detoxification mechanism in which acetylated β-D-glucopyranose diffuses from the cell [PMID 7012137, 1856235].

There is evidence that β-D-glucopyranose can be oxidized to D-glucono-1,5-lactone (glucono-δ-lactone) by inner membrane glucose dehydrogenase. However, the fate of the D-glucono-1,5-lactone remains unclear. It has been reported that membrane vesicles from glucose-grown Escherichia coli oxidized glucose to gluconate in the presence of pyrroloquinoline quinone, a cofactor for glucose dehydrogenase [PMID 3926746]. A gluconolactonase (EC 3.1.1.17) has been partially characterized in Escherichia coli, but its D-gluconate product was not specifically identified [PMID 4625870] and no gene encoding this enzyme has been identified. D-gluconate can be degraded by a glucose utilization pathway that was described early [PMID 14882337], as shown in the pathway link. In addition, more recent work suggested possible excretion of D-gluconate although this compound was not specifically identified [PMID 20215780].

α-D-glucopyranose 1-phosphate is reversibly converted by phosphoglucomutase to α-D-glucose 6-phosphate. α-D-glucopyranose 1-phosphate is used in glycogen biosynthesis (see glycogen biosynthesis I (from ADP-D-Glucose)) and is produced during glycogen degradation (see glycogen degradation I). α-D-glucose 6-phosphate may spontaneously convert to β-D-glucose 6-phosphate in the physiological pH range [PMID 14275652]. In addition, a glucose-6-phosphate 1-epimerase had been identified in Escherichia coli ATCC 9637 that could catalyze this production of β-D-glucose 6-phosphate.

Several phosphatases may catalyze the production of D-glucose (anomeric form unspecified) from α-D-glucopyranose 1-phosphate. The product of gene agp is a periplasmic enzyme that scavenges glucose and allows Escherichia coli to grow with glucose-1-phosphate as sole carbon source [PMID 1648777] and in [PMID 12782623].

Reviewed in Mayer, C. and W. Boos (2005) "Hexose/Pentose and Hexitol/Pentitol Metabolism." EcoSal module 3.4.1 [ECOSAL].
